One subsystem of AGORA2 Lachnospira multipara ATCC 19207, a genome-scale metabolic model of Lachnospira multipara ATCC 19207, version 2.01: 4 reactions and 3 genes.
Reactions are grouped by the subsystem they have in other AGORA2 strains.

1. Adenine Phosphoribosyltransferase, EC 2.4.2.7, 2.4.2.8
   Adenine + 5-Phospho-alpha-D-ribose 1-diphosphate => AMP + Diphosphate  (cytoplasm)
   Genes: g.209041.CDS.742

2. Guanine Phosphoribosyltransferase, EC 2.4.2.22, 2.4.2.7, 2.4.2.8
   Guanine + 5-Phospho-alpha-D-ribose 1-diphosphate => GMP + Diphosphate  (cytoplasm)
   Genes: g.209041.CDS.1774

3. Hypoxanthine Phosphoribosyltransferase (Hypoxanthine), EC 2.4.2.8
   Hypoxanthine + 5-Phospho-alpha-D-ribose 1-diphosphate => IMP + Diphosphate  (cytoplasm)
   Genes: g.209041.CDS.1774

4. uracil phosphoribosyltransferase, EC 2.4.2.9
   5-Phospho-alpha-D-ribose 1-diphosphate + uracil => Diphosphate + UMP  (cytoplasm)
   Genes: unknown gene and g.209041.CDS.1486

Subsystem: Nucleotide salvage pathway